Organism: Mus musculus

Inferred computationally, by protein orthology, from the curated human pathway; names of forms and residue numbers follow that pathway's proteins.

Steps (the source gives no order):

Reaction 1: N-atom dealkylation of caffeine
NADPH + CAF + H+ + O2 => Paraxanthine + CH2O + NADP+ + H2O
Compartment: endoplasmic reticulum lumen
Catalyst: CYP1A2 [endoplasmic reticulum membrane], monooxygenase activity
Where:
  CAF = caffeine
  Paraxanthine = 1,7-dimethylxanthine
  CH2O = formaldehyde
PMID: 8553685

Reaction 2: N-hydroxylation of 4-aminobiphenyl
ABPH + NADPH + H+ + O2 => NHABP + NADP+ + H2O
Compartment: endoplasmic reticulum lumen
Catalyst: CYP1A2 [endoplasmic reticulum membrane], monooxygenase activity
Where:
  ABPH = biphenyl-4-amine
  NHABP = N-hydroxy-4-aminobiphenyl
PMID: 1934265, 9111224
Leads on, in another pathway, to: UGTs transfer GlcA from UDP-GlcA to O-centre substrates

Genes (1): Cyp1a2

Name of the pathway: Aromatic amines can be N-hydroxylated or N-dealkylated by CYP1A2
Reactome R-MMU-211957; GO: xenobiotic metabolic process (GO:0006805)

Parent pathway: Xenobiotics